One subsystem of Bipolaris_sorokiniana_COBRApy_compatible (JorgeAEP/JorgeEspejel_MasterThesis), a genome-scale metabolic model of Bipolaris sorokiniana: 48 reactions and 34 genes.

1. acetyl-CoA:carbon-dioxide ligase (ADP-forming), EC 6.4.1.2
   ATP + Acetyl-CoA + HCO3- <=> ADP + Orthophosphate + Malonyl-CoA  (system)
   Genes: COCSADRAFT_91374 or COCSADRAFT_144039 or COCSADRAFT_38783 or COCSADRAFT_302247
   Note: Included by getKEGGModelForOrganism (using HMMs)

2. malonyl-CoA:[acyl-carrier-protein] S-malonyltransferase, EC 2.3.1.39, 2.3.1.85, 2.3.1.86, 2.3.1.-
   Malonyl-CoA + Acyl-carrier protein <=> CoA + Malonyl-[acyl-carrier protein]  (system)
   Genes: COCSADRAFT_167611 or XP_007697417.1 or XP_007703917.1 or XP_007704414.1 or COCSADRAFT_235908 or XP_007702439.1 or XP_007697887.1 or XP_007699933.1 or XP_007702043.1 or XP_007700280.1 or XP_007703361.1 or XP_007700863.1
   Note: Included by getKEGGModelForOrganism (using HMMs)

3. acyl-[acyl-carrier-protein]:malonyl-[acyl-carrier-protein] C-acyltransferase (decarboxylating), EC 2.3.1.41, 2.3.1.85, 2.3.1.86, 2.3.1.179
   Malonyl-[acyl-carrier protein] + Acetyl-[acyl-carrier protein] <=> CO2 + Acyl-carrier protein + Acetoacetyl-[acp]  (system)
   Genes: XP_007697417.1 or XP_007703917.1 or XP_007704414.1 or XP_007702439.1 or XP_007697887.1 or XP_007699933.1 or XP_007702043.1 or XP_007700280.1 or XP_007703361.1 or XP_007700863.1 or COCSADRAFT_329032 or COCSADRAFT_97659
   Note: Included by getKEGGModelForOrganism (using HMMs)

4. acetyl-CoA:[acyl-carrier-protein] S-acetyltransferase, EC 2.3.1.38, 2.3.1.85, 2.3.1.86, 2.3.1.-
   Acetyl-CoA + Acyl-carrier protein <=> CoA + Acetyl-[acyl-carrier protein]  (system)
   Genes: XP_007697417.1 or XP_007703917.1 or XP_007704414.1 or COCSADRAFT_235908 or XP_007702439.1 or XP_007697887.1 or XP_007699933.1 or XP_007702043.1 or XP_007700280.1 or XP_007703361.1 or XP_007700863.1
   Note: Included by getKEGGModelForOrganism (using HMMs)

5. hexadecanoyl-[acyl-carrier protein] hydrolase, EC 2.3.1.85, 3.1.2.14
   H2O + Hexadecanoyl-[acp] <=> Acyl-carrier protein + Hexadecanoic acid  (system)
   Genes: XP_007697417.1 or XP_007703917.1 or XP_007704414.1 or XP_007702439.1 or XP_007697887.1 or XP_007699933.1 or XP_007702043.1 or XP_007700280.1 or XP_007703361.1 or XP_007700863.1
   Note: Included by getKEGGModelForOrganism (using HMMs)

6. dodecanoyl-[acyl-carrier-protein]:malonyl-[acyl-carrier-protein] C-acyltransferase (decarboxylating), EC 2.3.1.41, 2.3.1.85, 2.3.1.86, 2.3.1.179
   Malonyl-[acyl-carrier protein] + Dodecanoyl-[acyl-carrier protein] <=> CO2 + Acyl-carrier protein + 3-Oxotetradecanoyl-[acp]  (system)
   Genes: XP_007697417.1 or XP_007703917.1 or XP_007704414.1 or XP_007702439.1 or XP_007697887.1 or XP_007699933.1 or XP_007702043.1 or XP_007700280.1 or XP_007703361.1 or XP_007700863.1 or COCSADRAFT_329032 or COCSADRAFT_97659
   Note: Included by getKEGGModelForOrganism (using HMMs)

7. butyryl-[acyl-carrier protein]:malonyl-[acyl-carrier-protein] C-acyltransferase (decarboxylating), EC 2.3.1.41, 2.3.1.85, 2.3.1.86, 2.3.1.179
   Malonyl-[acyl-carrier protein] + Butyryl-[acp] <=> CO2 + Acyl-carrier protein + 3-Oxohexanoyl-[acp]  (system)
   Genes: XP_007697417.1 or XP_007703917.1 or XP_007704414.1 or XP_007702439.1 or XP_007697887.1 or XP_007699933.1 or XP_007702043.1 or XP_007700280.1 or XP_007703361.1 or XP_007700863.1 or COCSADRAFT_329032 or COCSADRAFT_97659
   Note: Included by getKEGGModelForOrganism (using HMMs)

8. hexanoyl-[acyl-carrier protein]:malonyl-[acyl-carrier-protein] C-acyltransferase (decarboxylating), EC 2.3.1.41, 2.3.1.85, 2.3.1.86, 2.3.1.179
   Malonyl-[acyl-carrier protein] + Hexanoyl-[acp] <=> CO2 + Acyl-carrier protein + 3-Oxooctanoyl-[acp]  (system)
   Genes: XP_007697417.1 or XP_007703917.1 or XP_007704414.1 or XP_007702439.1 or XP_007697887.1 or XP_007699933.1 or XP_007702043.1 or XP_007700280.1 or XP_007703361.1 or XP_007700863.1 or COCSADRAFT_329032 or COCSADRAFT_97659
   Note: Included by getKEGGModelForOrganism (using HMMs)

9. octanoyl-[acyl-carrier protein]:malonyl-[acyl-carrier-protein] C-acyltransferase (decarboxylating), EC 2.3.1.41, 2.3.1.85, 2.3.1.86, 2.3.1.179
   Malonyl-[acyl-carrier protein] + Octanoyl-[acp] <=> CO2 + Acyl-carrier protein + 3-Oxodecanoyl-[acp]  (system)
   Genes: XP_007697417.1 or XP_007703917.1 or XP_007704414.1 or XP_007702439.1 or XP_007697887.1 or XP_007699933.1 or XP_007702043.1 or XP_007700280.1 or XP_007703361.1 or XP_007700863.1 or COCSADRAFT_329032 or COCSADRAFT_97659
   Note: Included by getKEGGModelForOrganism (using HMMs)

10. decanoyl-[acyl-carrier protein]:malonyl-[acyl-carrier-protein] C-acyltransferase (decarboxylating), EC 2.3.1.41, 2.3.1.85, 2.3.1.86, 2.3.1.179
   Malonyl-[acyl-carrier protein] + Decanoyl-[acp] <=> CO2 + Acyl-carrier protein + 3-Oxododecanoyl-[acp]  (system)
   Genes: XP_007697417.1 or XP_007703917.1 or XP_007704414.1 or XP_007702439.1 or XP_007697887.1 or XP_007699933.1 or XP_007702043.1 or XP_007700280.1 or XP_007703361.1 or XP_007700863.1 or COCSADRAFT_329032 or COCSADRAFT_97659
   Note: Included by getKEGGModelForOrganism (using HMMs)

11. tetradecanoyl-[acyl-carrier protein]:malonyl-[acyl-carrier-protein] C-acyltransferase (decarboxylating), EC 2.3.1.41, 2.3.1.85, 2.3.1.86, 2.3.1.179
   Malonyl-[acyl-carrier protein] + Tetradecanoyl-[acp] <=> CO2 + Acyl-carrier protein + 3-Oxohexadecanoyl-[acp]  (system)
   Genes: XP_007697417.1 or XP_007703917.1 or XP_007704414.1 or XP_007702439.1 or XP_007697887.1 or XP_007699933.1 or XP_007702043.1 or XP_007700280.1 or XP_007703361.1 or XP_007700863.1 or COCSADRAFT_329032 or COCSADRAFT_97659
   Note: Included by getKEGGModelForOrganism (using HMMs)

12. 3oxoacyl-acp synthase (c18:0), EC 2.3.1.41, 2.3.1.179, 2.3.1.199, 2.3.1.-
   Malonyl-[acyl-carrier protein] + Hexadecanoyl-[acp] <=> CO2 + Acyl-carrier protein + 3-Oxostearoyl-[acp]  (system)
   Genes: COCSADRAFT_329032 or COCSADRAFT_188084
   Note: Included by getKEGGModelForOrganism (using HMMs)

13. tetradecanoyl-[acyl-carrier protein] hydrolase, EC 3.1.2.14
   H2O + Tetradecanoyl-[acp] <=> Acyl-carrier protein + Tetradecanoic acid  (system)
   Genes: XP_007697417.1 or XP_007703917.1 or XP_007704414.1 or XP_007702439.1 or XP_007697887.1 or XP_007699933.1 or XP_007702043.1 or XP_007700280.1 or XP_007703361.1 or XP_007700863.1
   Note: Included by getKEGGModelForOrganism (using HMMs)

14. palmitoyl-[acp]:CoA S-palmitoyltransferase, EC 2.3.1.86, 2.3.1.-
   CoA + Hexadecanoyl-[acp] <=> Palmitoyl-CoA + Acyl-carrier protein  (system)
   Genes: COCSADRAFT_235908
   Note: Included by getKEGGModelForOrganism (using HMMs)

15. palmitate:CoA ligase (AMP-forming), EC 6.2.1.3
   ATP + CoA + Hexadecanoic acid <=> Diphosphate + AMP + Palmitoyl-CoA  (system)
   Genes: COCSADRAFT_87799 or COCSADRAFT_153173
   Note: Included by getKEGGModelForOrganism (using HMMs)

16. 3oxoacyl-acp reductase (c18:0), EC 1.1.1.100, 2.3.1.-
   NADPH + H+ + 3-Oxostearoyl-[acp] <=> NADP+ + (3R)-3-Hydroxyoctadecanoyl-[acyl-carrier protein]  (system)
   Genes: COCSADRAFT_180729 or COCSADRAFT_275042 or COCSADRAFT_33820 or COCSADRAFT_37812 or COCSADRAFT_40154
   Note: Included by getKEGGModelForOrganism (using HMMs)

17. (3R)-3-hydroxypalmitoyl-[acyl-carrier-protein]:NADP+ oxidoreductase, EC 1.1.1.100, 1.1.1.-, 2.3.1.85, 2.3.1.86
   NADP+ + (3R)-3-Hydroxypalmitoyl-[acyl-carrier protein] <=> NADPH + H+ + 3-Oxohexadecanoyl-[acp]  (system)
   Genes: COCSADRAFT_180729 or COCSADRAFT_275042 or COCSADRAFT_33820 or COCSADRAFT_37812 or COCSADRAFT_40154 or COCSADRAFT_96699 or XP_007697417.1 or XP_007703917.1 or XP_007704414.1 or XP_007702439.1 or XP_007697887.1 or XP_007699933.1 or XP_007702043.1 or XP_007700280.1 or XP_007703361.1 or XP_007700863.1 or COCSADRAFT_97659
   Note: Included by getKEGGModelForOrganism (using HMMs)

18. (3R)-3-hydroxydodecanoyl-[acyl-carrier-protein]:NADP+ oxidoreductase, EC 1.1.1.100, 1.1.1.-, 2.3.1.85, 2.3.1.86
   NADP+ + (3R)-3-Hydroxydodecanoyl-[acyl-carrier protein] <=> NADPH + H+ + 3-Oxododecanoyl-[acp]  (system)
   Genes: COCSADRAFT_180729 or COCSADRAFT_275042 or COCSADRAFT_33820 or COCSADRAFT_37812 or COCSADRAFT_40154 or COCSADRAFT_96699 or XP_007697417.1 or XP_007703917.1 or XP_007704414.1 or XP_007702439.1 or XP_007697887.1 or XP_007699933.1 or XP_007702043.1 or XP_007700280.1 or XP_007703361.1 or XP_007700863.1 or COCSADRAFT_97659
   Note: Included by getKEGGModelForOrganism (using HMMs)

19. (3R)-3-hydroxydecanoyl-[acyl-carrier-protein]:NADP+ oxidoreductase, EC 1.1.1.100, 1.1.1.-, 2.3.1.85, 2.3.1.86
   NADP+ + (3R)-3-Hydroxydecanoyl-[acyl-carrier protein] <=> NADPH + 3-Oxodecanoyl-[acp]  (system)
   Genes: COCSADRAFT_180729 or COCSADRAFT_275042 or COCSADRAFT_33820 or COCSADRAFT_37812 or COCSADRAFT_40154 or COCSADRAFT_96699 or XP_007697417.1 or XP_007703917.1 or XP_007704414.1 or XP_007702439.1 or XP_007697887.1 or XP_007699933.1 or XP_007702043.1 or XP_007700280.1 or XP_007703361.1 or XP_007700863.1 or COCSADRAFT_97659
   Note: Included by getKEGGModelForOrganism (using HMMs)

20. (3R)-3-hydroxyoctanoyl-[acyl-carrier-protein]:NADP+ oxidoreductase, EC 1.1.1.100, 1.1.1.-, 2.3.1.85, 2.3.1.86
   NADP+ + (3R)-3-Hydroxyoctanoyl-[acyl-carrier protein] <=> NADPH + H+ + 3-Oxooctanoyl-[acp]  (system)
   Genes: COCSADRAFT_180729 or COCSADRAFT_275042 or COCSADRAFT_33820 or COCSADRAFT_37812 or COCSADRAFT_40154 or COCSADRAFT_96699 or XP_007697417.1 or XP_007703917.1 or XP_007704414.1 or XP_007702439.1 or XP_007697887.1 or XP_007699933.1 or XP_007702043.1 or XP_007700280.1 or XP_007703361.1 or XP_007700863.1 or COCSADRAFT_97659
   Note: Included by getKEGGModelForOrganism (using HMMs)

21. (3R)-3-hydroxyhexanoyl-[acyl-carrier-protein]:NADP+ oxidoreductase, EC 1.1.1.100, 1.1.1.-, 2.3.1.85, 2.3.1.86
   NADP+ + (3R)-3-Hydroxyhexanoyl-[acyl-carrier protein] <=> NADPH + H+ + 3-Oxohexanoyl-[acp]  (system)
   Genes: COCSADRAFT_180729 or COCSADRAFT_275042 or COCSADRAFT_33820 or COCSADRAFT_37812 or COCSADRAFT_40154 or COCSADRAFT_96699 or XP_007697417.1 or XP_007703917.1 or XP_007704414.1 or XP_007702439.1 or XP_007697887.1 or XP_007699933.1 or XP_007702043.1 or XP_007700280.1 or XP_007703361.1 or XP_007700863.1 or COCSADRAFT_97659
   Note: Included by getKEGGModelForOrganism (using HMMs)

22. (3R)-3-hydroxytetradecanoyl-[acyl-carrier-protein]:NADP+ oxidoreductase, EC 1.1.1.100, 1.1.1.-, 2.3.1.85, 2.3.1.86
   NADP+ + (3R)-3-Hydroxytetradecanoyl-[acyl-carrier protein] <=> NADPH + H+ + 3-Oxotetradecanoyl-[acp]  (system)
   Genes: COCSADRAFT_180729 or COCSADRAFT_275042 or COCSADRAFT_33820 or COCSADRAFT_37812 or COCSADRAFT_40154 or COCSADRAFT_96699 or XP_007697417.1 or XP_007703917.1 or XP_007704414.1 or XP_007702439.1 or XP_007697887.1 or XP_007699933.1 or XP_007702043.1 or XP_007700280.1 or XP_007703361.1 or XP_007700863.1 or COCSADRAFT_97659
   Note: Included by getKEGGModelForOrganism (using HMMs)

23. (3R)-3-hydroxybutanoyl-[acyl-carrier protein]:NADP+ oxidoreductase, EC 1.1.1.100, 1.1.1.-, 2.3.1.85, 2.3.1.86
   NADP+ + (3R)-3-Hydroxybutanoyl-[acyl-carrier protein] <=> NADPH + H+ + Acetoacetyl-[acp]  (system)
   Genes: COCSADRAFT_180729 or COCSADRAFT_275042 or COCSADRAFT_33820 or COCSADRAFT_37812 or COCSADRAFT_40154 or COCSADRAFT_96699 or XP_007697417.1 or XP_007703917.1 or XP_007704414.1 or XP_007702439.1 or XP_007697887.1 or XP_007699933.1 or XP_007702043.1 or XP_007700280.1 or XP_007703361.1 or XP_007700863.1 or COCSADRAFT_97659
   Note: Included by getKEGGModelForOrganism (using HMMs)

24. malonate:CoA ligase (AMP-forming), EC 6.2.1.76
   ATP + CoA + Malonate <=> Diphosphate + AMP + Malonyl-CoA  (system)
   Genes: COCSADRAFT_354229 or COCSADRAFT_185890 or COCSADRAFT_25491
   Note: Included by getKEGGModelForOrganism (using HMMs)

25. acyl-[acyl-carrier-protein]:NAD+ oxidoreductase, EC 1.3.1.9
   NAD+ + Acyl-[acyl-carrier protein] <=> NADH + H+ + trans-2,3-Dehydroacyl-[acyl-carrier protein]  (system)
   Genes: COCSADRAFT_34011
   Note: Included by getKEGGModelForOrganism (using HMMs)

26. acyl-[acyl-carrier protein]:NADP+ oxidoreductase, EC 1.3.1.10, 1.3.1.39, 1.3.1.104, 1.3.1.-
   NADP+ + Acyl-[acyl-carrier protein] <=> NADPH + H+ + trans-2,3-Dehydroacyl-[acyl-carrier protein]  (system)
   Genes: XP_007697417.1 or XP_007703917.1 or XP_007704414.1 or COCSADRAFT_235908 or XP_007702439.1 or XP_007697887.1 or XP_007699933.1 or XP_007702043.1 or XP_007700280.1 or XP_007703361.1 or XP_007700863.1 or COCSADRAFT_236653
   Note: Included by getKEGGModelForOrganism (using HMMs)

27. (3R)-3-hydroxybutanoyl-[acyl-carrier-protein] hydro-lyase, EC 2.3.1.85, 2.3.1.86, 2.3.1.-, 4.2.1.59
   (3R)-3-Hydroxybutanoyl-[acyl-carrier protein] <=> H2O + But-2-enoyl-[acyl-carrier protein]  (system)
   Genes: XP_007697417.1 or XP_007703917.1 or XP_007704414.1 or COCSADRAFT_235908 or XP_007702439.1 or XP_007697887.1 or XP_007699933.1 or XP_007702043.1 or XP_007700280.1 or XP_007703361.1 or XP_007700863.1 or COCSADRAFT_158029 or COCSADRAFT_98962
   Note: Included by getKEGGModelForOrganism (using HMMs)

28. butyryl-[acp]:NAD+ trans-2-oxidoreductase, EC 1.3.1.9, 2.3.1.-
   NAD+ + Butyryl-[acp] <=> NADH + H+ + But-2-enoyl-[acyl-carrier protein]  (system)
   Genes: COCSADRAFT_34011
   Note: Included by getKEGGModelForOrganism (using HMMs)

29. butyryl-[acp]:NADP+ trans-2-oxidoreductase, EC 1.3.1.10, 1.3.1.39, 1.3.1.104, 1.3.1.-
   NADP+ + Butyryl-[acp] <=> NADPH + H+ + But-2-enoyl-[acyl-carrier protein]  (system)
   Genes: XP_007697417.1 or XP_007703917.1 or XP_007704414.1 or COCSADRAFT_235908 or XP_007702439.1 or XP_007697887.1 or XP_007699933.1 or XP_007702043.1 or XP_007700280.1 or XP_007703361.1 or XP_007700863.1 or COCSADRAFT_236653
   Note: Included by getKEGGModelForOrganism (using HMMs)

30. (3R)-3-hydroxydecanoyl-[acyl-carrier-protein] hydro-lyase, EC 2.3.1.85, 2.3.1.86, 2.3.1.-, 4.2.1.59
   (3R)-3-Hydroxydecanoyl-[acyl-carrier protein] <=> H2O + trans-Dec-2-enoyl-[acp]  (system)
   Genes: XP_007697417.1 or XP_007703917.1 or XP_007704414.1 or COCSADRAFT_235908 or XP_007702439.1 or XP_007697887.1 or XP_007699933.1 or XP_007702043.1 or XP_007700280.1 or XP_007703361.1 or XP_007700863.1 or COCSADRAFT_158029 or COCSADRAFT_98962
   Note: Included by getKEGGModelForOrganism (using HMMs)

31. decanoyl-[acp]:NAD+ trans-2-oxidoreductase, EC 1.3.1.9, 2.3.1.-
   NAD+ + Decanoyl-[acp] <=> NADH + H+ + trans-Dec-2-enoyl-[acp]  (system)
   Genes: COCSADRAFT_34011
   Note: Included by getKEGGModelForOrganism (using HMMs)

32. decanoyl-[acp]:NADP+ trans-2-oxidoreductase, EC 1.3.1.10, 1.3.1.39, 1.3.1.104, 1.3.1.-
   NADP+ + Decanoyl-[acp] <=> NADPH + H+ + trans-Dec-2-enoyl-[acp]  (system)
   Genes: XP_007697417.1 or XP_007703917.1 or XP_007704414.1 or COCSADRAFT_235908 or XP_007702439.1 or XP_007697887.1 or XP_007699933.1 or XP_007702043.1 or XP_007700280.1 or XP_007703361.1 or XP_007700863.1 or COCSADRAFT_236653
   Note: Included by getKEGGModelForOrganism (using HMMs)

33. (3R)-3-hydroxyoctanoyl-[acyl-carrier-protein] hydro-lyase, EC 2.3.1.85, 2.3.1.86, 2.3.1.-, 4.2.1.59
   (3R)-3-Hydroxyoctanoyl-[acyl-carrier protein] <=> H2O + trans-Oct-2-enoyl-[acp]  (system)
   Genes: XP_007697417.1 or XP_007703917.1 or XP_007704414.1 or COCSADRAFT_235908 or XP_007702439.1 or XP_007697887.1 or XP_007699933.1 or XP_007702043.1 or XP_007700280.1 or XP_007703361.1 or XP_007700863.1 or COCSADRAFT_158029 or COCSADRAFT_98962
   Note: Included by getKEGGModelForOrganism (using HMMs)

34. octanoyl-[acp]:NAD+ trans-2-oxidoreductase, EC 1.3.1.9, 2.3.1.-
   NAD+ + Octanoyl-[acp] <=> NADH + H+ + trans-Oct-2-enoyl-[acp]  (system)
   Genes: COCSADRAFT_34011
   Note: Included by getKEGGModelForOrganism (using HMMs)

35. octanoyl-[acp]:NADP+ trans-2-oxidoreductase, EC 1.3.1.10, 1.3.1.39, 1.3.1.104, 1.3.1.-
   NADP+ + Octanoyl-[acp] <=> NADPH + H+ + trans-Oct-2-enoyl-[acp]  (system)
   Genes: XP_007697417.1 or XP_007703917.1 or XP_007704414.1 or COCSADRAFT_235908 or XP_007702439.1 or XP_007697887.1 or XP_007699933.1 or XP_007702043.1 or XP_007700280.1 or XP_007703361.1 or XP_007700863.1 or COCSADRAFT_236653
   Note: Included by getKEGGModelForOrganism (using HMMs)

36. (3R)-3-hydroxypalmitoyl-[acyl-carrier-protein] hydro-lyase, EC 2.3.1.85, 2.3.1.86, 2.3.1.-, 4.2.1.59
   (3R)-3-Hydroxypalmitoyl-[acyl-carrier protein] <=> H2O + trans-Hexadec-2-enoyl-[acp]  (system)
   Genes: XP_007697417.1 or XP_007703917.1 or XP_007704414.1 or COCSADRAFT_235908 or XP_007702439.1 or XP_007697887.1 or XP_007699933.1 or XP_007702043.1 or XP_007700280.1 or XP_007703361.1 or XP_007700863.1 or COCSADRAFT_158029 or COCSADRAFT_98962
   Note: Included by getKEGGModelForOrganism (using HMMs)

37. hexadecanoyl-[acp]:NAD+ trans-2-oxidoreductase, EC 1.3.1.9, 2.3.1.-
   NAD+ + Hexadecanoyl-[acp] <=> NADH + H+ + trans-Hexadec-2-enoyl-[acp]  (system)
   Genes: COCSADRAFT_34011
   Note: Included by getKEGGModelForOrganism (using HMMs)

38. hexadecanoyl-[acp]:NADP+ trans-2-oxidoreductase, EC 1.3.1.10, 1.3.1.39, 1.3.1.104, 1.3.1.-
   NADP+ + Hexadecanoyl-[acp] <=> NADPH + H+ + trans-Hexadec-2-enoyl-[acp]  (system)
   Genes: XP_007697417.1 or XP_007703917.1 or XP_007704414.1 or COCSADRAFT_235908 or XP_007702439.1 or XP_007697887.1 or XP_007699933.1 or XP_007702043.1 or XP_007700280.1 or XP_007703361.1 or XP_007700863.1 or COCSADRAFT_236653
   Note: Included by getKEGGModelForOrganism (using HMMs)

39. (3R)-3-hydroxytetradecanoyl-[acyl-carrier-protein] hydro-lyase, EC 2.3.1.85, 2.3.1.86, 2.3.1.-, 4.2.1.59
   (3R)-3-Hydroxytetradecanoyl-[acyl-carrier protein] <=> H2O + trans-Tetradec-2-enoyl-[acp]  (system)
   Genes: XP_007697417.1 or XP_007703917.1 or XP_007704414.1 or COCSADRAFT_235908 or XP_007702439.1 or XP_007697887.1 or XP_007699933.1 or XP_007702043.1 or XP_007700280.1 or XP_007703361.1 or XP_007700863.1 or COCSADRAFT_158029 or COCSADRAFT_98962
   Note: Included by getKEGGModelForOrganism (using HMMs)

40. tetradecanoyl-[acp]:NAD+ trans-2-oxidoreductase, EC 1.3.1.9, 2.3.1.-
   NAD+ + Tetradecanoyl-[acp] <=> NADH + H+ + trans-Tetradec-2-enoyl-[acp]  (system)
   Genes: COCSADRAFT_34011
   Note: Included by getKEGGModelForOrganism (using HMMs)

41. tetradecanoyl-[acp]:NADP+ trans-2-oxidoreductase, EC 1.3.1.10, 1.3.1.39, 1.3.1.104, 1.3.1.-
   NADP+ + Tetradecanoyl-[acp] <=> NADPH + H+ + trans-Tetradec-2-enoyl-[acp]  (system)
   Genes: XP_007697417.1 or XP_007703917.1 or XP_007704414.1 or COCSADRAFT_235908 or XP_007702439.1 or XP_007697887.1 or XP_007699933.1 or XP_007702043.1 or XP_007700280.1 or XP_007703361.1 or XP_007700863.1 or COCSADRAFT_236653
   Note: Included by getKEGGModelForOrganism (using HMMs)

42. dodecanoyl-[acp]:NAD+ trans-2-oxidoreductase, EC 1.3.1.9, 2.3.1.-
   NAD+ + Dodecanoyl-[acyl-carrier protein] <=> NADH + H+ + trans-Dodec-2-enoyl-[acp]  (system)
   Genes: COCSADRAFT_34011
   Note: Included by getKEGGModelForOrganism (using HMMs)

43. dodecanoyl-[acp]:NADP+ trans-2-oxidoreductase, EC 1.3.1.10, 1.3.1.39, 1.3.1.104, 1.3.1.-
   NADP+ + Dodecanoyl-[acyl-carrier protein] <=> NADPH + H+ + trans-Dodec-2-enoyl-[acp]  (system)
   Genes: XP_007697417.1 or XP_007703917.1 or XP_007704414.1 or COCSADRAFT_235908 or XP_007702439.1 or XP_007697887.1 or XP_007699933.1 or XP_007702043.1 or XP_007700280.1 or XP_007703361.1 or XP_007700863.1 or COCSADRAFT_236653
   Note: Included by getKEGGModelForOrganism (using HMMs)

44. (3R)-3-hydroxydodecanoyl-[acyl-carrier-protein] hydro-lyase, EC 2.3.1.85, 2.3.1.86, 2.3.1.-, 4.2.1.59
   (3R)-3-Hydroxydodecanoyl-[acyl-carrier protein] <=> H2O + trans-Dodec-2-enoyl-[acp]  (system)
   Genes: XP_007697417.1 or XP_007703917.1 or XP_007704414.1 or COCSADRAFT_235908 or XP_007702439.1 or XP_007697887.1 or XP_007699933.1 or XP_007702043.1 or XP_007700280.1 or XP_007703361.1 or XP_007700863.1 or COCSADRAFT_158029 or COCSADRAFT_98962
   Note: Included by getKEGGModelForOrganism (using HMMs)

45. (3R)-3-hydroxyhexanoyl-[acyl-carrier-protein] hydro-lyase, EC 2.3.1.85, 2.3.1.86, 2.3.1.-, 4.2.1.59
   (3R)-3-Hydroxyhexanoyl-[acyl-carrier protein] <=> H2O + trans-Hex-2-enoyl-[acp]  (system)
   Genes: XP_007697417.1 or XP_007703917.1 or XP_007704414.1 or COCSADRAFT_235908 or XP_007702439.1 or XP_007697887.1 or XP_007699933.1 or XP_007702043.1 or XP_007700280.1 or XP_007703361.1 or XP_007700863.1 or COCSADRAFT_158029 or COCSADRAFT_98962
   Note: Included by getKEGGModelForOrganism (using HMMs)

46. hexanoyl-[acp]:NAD+ trans-2-oxidoreductase, EC 1.3.1.9, 2.3.1.-
   NAD+ + Hexanoyl-[acp] <=> NADH + H+ + trans-Hex-2-enoyl-[acp]  (system)
   Genes: COCSADRAFT_34011
   Note: Included by getKEGGModelForOrganism (using HMMs)

47. hexanoyl-[acp]:NADP+ trans-2-oxidoreductase, EC 1.3.1.10, 1.3.1.39, 1.3.1.104, 1.3.1.-
   NADP+ + Hexanoyl-[acp] <=> NADPH + H+ + trans-Hex-2-enoyl-[acp]  (system)
   Genes: XP_007697417.1 or XP_007703917.1 or XP_007704414.1 or COCSADRAFT_235908 or XP_007702439.1 or XP_007697887.1 or XP_007699933.1 or XP_007702043.1 or XP_007700280.1 or XP_007703361.1 or XP_007700863.1 or COCSADRAFT_236653
   Note: Included by getKEGGModelForOrganism (using HMMs)

48. octadecanoyl-[acp]:NAD+ trans-2-oxidoreductase, EC 1.3.1.9, 1.3.1.-, 2.3.1.-
   NADH + H+ + (2E)-Octadecenoyl-[acp] <=> NAD+ + Octadecanoyl-[acyl-carrier protein]  (system)
   Genes: COCSADRAFT_34011
   Note: Included by getKEGGModelForOrganism (using HMMs)

Subsystem: Fatty acid biosynthesis